One subsystem of EMBL GEMs Planktomarina temperata RCA23, a genome-scale metabolic model of Planktomarina temperata RCA23: 8 reactions and 8 genes.
The model file names no subsystems; reactions are grouped by the subsystem or pathway that their identifiers have in BiGG, VMH, KEGG or MetaCyc, so a group may be only a fragment of its pathway.

- FADH2 + O2 + 4-Hydroxyphenylacetate → FAD + H2O + 3-4-Dihydroxyphenylacetate in the cytosol. 4 hydroxyphenylacetate 3 monooxygenase FADH2 (EC 1.14.14.9), encoded by hpaB [WP_044050981_1].
- O2 + 3-4-Dihydroxyphenylacetate → H+ + 2-Hydroxy-5-carboxymethylmuconate-Semialdehyde in the cytosol. 3 4 dihydroxyphenylacetate 2 3 dioxygenase (EC 1.13.11.15), no gene assigned.
- H2O + NAD+ + 2-Hydroxy-5-carboxymethylmuconate-Semialdehyde → 2 H+ + NADH + 5-Carboxymethyl-2-hydroxymuconate in the cytosol. 4 carboxy 2 hydroxymuconate 6 semialdehyde dehydrogenase (EC 1.2.1.60), encoded by WP_044050659.1.
- 5-Carboxymethyl-2-hydroxymuconate → 5-Carboxy-2-oxohept-3-enedioate in the cytosol. 5 carboxymethyl 2 hydroxymuconate delta isomerase (EC 5.3.3.10), encoded by QST88_RS10855 [WP_044050979_1].
- H+ + 5-Carboxy-2-oxohept-3-enedioate → CO2 + 2-Hydroxyhepta-2-4-dienedioate in the cytosol. 5 carboxy 2 oxohept 3 enedioate decarboxylation, encoded by WP_044049122.1 or WP_044050497.1 or WP_044050510.1.
- H2O + 2-Hydroxyhepta-2-4-dienedioate → 4-Hydroxy-2-ketopimelate in the cytosol. 2hh24dd hydratase, encoded by WP_044050977.1.
- 4-Hydroxy-2-ketopimelate → Pyruvate + Succinic semialdehyde in the cytosol. 4h2kpi Lyase (EC 4.1.2.52), encoded by WP_044050030.1.
- H+ + NADH + O2 + 4-Hydroxyphenylacetate → H2O + NAD+ + 3-4-Dihydroxyphenylacetate in the cytosol. 4 hydroxyphenylacetate 3 monooxygenase nadh (EC 1.14.14.9), encoded by hpaB [WP_044050981_1].

Subsystem: 4 hydroxyphenylacetate catabolism